Leptospira noguchii IP1712055
=============================

Carbohydrate-active enzymes of this genome, by CAZy family (locus or protein name [GenBank protein]).
Taxonomy ID: 28182
Lineage: cellular organisms; Bacteria; Pseudomonadati; Spirochaetota; Leptospiria; Leptospirales; Leptospiraceae; Leptospira
Glycoside Hydrolases (GH) in 14 proteins; GlycosylTransferases (GT) in 46 proteins; Carbohydrate Esterases (CE) in 1 proteins; Carbohydrate-Binding Modules (CBM) in 5 proteins

GH3 (1): MAL02_10860 [UOG35843.1]
GH5 (1): MAL02_18220 [UOG35982.1]
GH13 (1): MAL02_06310 [UOG35308.1]
GH18 (2): MAL02_02640 [UOG34683.1]; MAL02_08720 [UOG35715.1]
GH23 (2): MAL02_18535 [UOG36038.1]; MAL02_03315 [UOG34794.1]
GH25 (1): MAL02_12275 [UOG33415.1]
GH31 (1): MAL02_11970 [UOG33365.1]
GH36 (1): MAL02_11850 [UOG33346.1]
GH42 (1): MAL02_00160 [UOG34264.1]
GH102 (1): MAL02_01495 [UOG34502.1]
GH171 (2): MAL02_02690 [UOG34691.1]; MAL02_07870 [UOG35572.1]
GT2 (14): MAL02_15010 [UOG33851.1]; MAL02_12475 [UOG33445.1]; MAL02_07015 [UOG35436.1]; MAL02_07670 [UOG35541.1]; MAL02_12070 [UOG33382.1]; MAL02_07050 [UOG35443.1]; MAL02_07750 [UOG35556.1]; MAL02_14030 [UOG33701.1]; MAL02_06915 [UOG35421.1]; MAL02_07010 [UOG35435.1]; MAL02_08200 [UOG35625.1]; MAL02_14115 [UOG33715.1]; MAL02_07045 [UOG35442.1]; MAL02_07055 [UOG35444.1]
GT2+GT2 (1): MAL02_07020 [UOG35437.1]
GT4 (10): MAL02_08560 [UOG35690.1]; MAL02_01020 [UOG34418.1]; MAL02_17990 [UOG35940.1]; MAL02_02340 [UOG34635.1]; MAL02_01030 [UOG34420.1]; MAL02_09140 [UOG35824.1]; MAL02_06890 [UOG35416.1]; MAL02_15155 [UOG33870.1]; MAL02_16840 [UOG34161.1]; MAL02_01025 [UOG34419.1]
GT9 (2): MAL02_11310 [UOG33254.1]; MAL02_08565 [UOG35691.1]
GT19 (1): MAL02_04725 (LpxB) [UOG35033.1]
GT26 (1): MAL02_07730 [UOG35552.1]
GT28 (1): MAL02_07970 [UOG35588.1]
GT30 (1): MAL02_06355 [UOG35316.1]
GT51 (5): MAL02_04520 [UOG34999.1]; MAL02_02530 [UOG34669.1]; MAL02_15910 [UOG33998.1]; MAL02_05255 [UOG35121.1]; MAL02_04125 [UOG34929.1]
GT89 (2): MAL02_17895 [UOG36171.1]; MAL02_07690 [UOG35544.1]
GT119 (2): MAL02_11405 (RodA) [UOG33271.1]; MAL02_07965 [UOG35587.1]
GT121 (2): MAL02_08555 [UOG35812.1]; MAL02_08195 [UOG35624.1]
GTnc (4): MAL02_17985 [UOG35939.1]; MAL02_06875 [UOG35413.1]; MAL02_06995 [UOG35432.1]; MAL02_06720 (fragment) [UOG35382.1]
CE11 (1): MAL02_09110 (LpxC) [UOG32884.1]
CBM50 (4): MAL02_12655 [UOG33467.1]; MAL02_09440 [UOG35827.1]; MAL02_01350 [UOG34475.1]; MAL02_16650 [UOG34126.1]
CBM50+CBM50 (1): MAL02_04510 [UOG34997.1]